One subsystem of 10090 (GEMsforTrophicLevels), a genome-scale metabolic model of Mus musculus: 14 reactions and 15 genes.

- H+ + NADPH + O2 + pregnenolone -> 17alpha-hydroxypregnenolone + H2O + NADP+ in the cytosol. Steroid 17Alpha-Monooxygenase (EC 1.14.99.9), encoded by Cyp17a1. PMID 10406467.
- 17alpha-hydroxypregnenolone + 2 H+ + 2 NADPH + O2 -> acetaldehyde + dehydroepiandrosterone + 2 H2O + 2 NADP+ in the cytosol. 17Alpha-Hydroxypregnenolone Acetaldehyde-Lyase (EC 4.1.2.30), encoded by Cyp17a1. PMID 10406467, 9536209.
- dehydroepiandrosterone + PAPS -> dehydroepiandrosterone sulfate + H+ + PAP in the cytosol. HMR_1969 (EC 2.8.2.4), encoded by Sult1e1. PMID 7589785, 10049998.
- 17alpha-hydroxypregnenolone + NADPH + O2 -> acetate + dehydroepiandrosterone + H2O + NADP+ in the cytosol. HMR_1959 (EC 1.14.99.-), encoded by Cyp17a1 or Bco2. PMID 7578007, 10049998.
- 17alpha-hydroxypregnenolone + PAPS -> 17alpha-hydroxypregnenolone sulfate + H+ + PAP in the cytosol. Alcohol Sulfotransferase (EC 2.8.2.2), encoded by ENSMUSG00000003271. PMID 1606923, 10049998.
- H+ + NADPH + O2 + pregnenolone -> 17alpha-hydroxypregnenolone + H2O + NADP+ in the endoplasmic reticulum. HMR_1945 (EC 1.14.99.9), encoded by Cyp17a1.
- 17alpha-hydroxypregnenolone + NADPH + O2 <-> acetate + dehydroepiandrosterone + H2O + NADP+ in the endoplasmic reticulum. HMR_1960 (EC 1.14.99.-), encoded by Cyp17a1 or Bco2. PMID 7578007, 10049998.
- PAPS + pregnenolone -> H+ + PAP + pregnenolone sulfate in the cytosol. HMR_1952 (EC 2.8.2.2), encoded by ENSMUSG00000003271.
- 4-androstene-3,17-dione + H+ + NADPH -> NADP+ + testosterone in the cytosol. HMR_1973 (EC 1.1.1.62, 1.1.1.64), encoded by Hsd17b1 or Hsd17b6 or Hsd17b7 or Hsd17b12 or Hsd17b11 or Hsd17b2 or Hsd17b3 or Hsd17b8. PMID 2197970, 8547185, 8075637, 9536209, 10049998.
- H+ + NADPH + testosterone -> 5-alpha-dihydrotestosterone + NADP+ in the cytosol. 3-Oxo-5Alpha-Steroid 4-Dehydrogenase (NADP+) (EC 1.3.1.22), encoded by Srd5a1 or Srd5a2. PMID 2339109, 1944596, 9208814, 17986282, 9536209.
- 4-androstene-3,17-dione + H+ + NADPH -> NADP+ + testosterone in the endoplasmic reticulum. HMR_1974 (EC 1.1.1.62, 1.1.1.64), encoded by Hsd17b1 or Hsd17b6 or Hsd17b7 or Hsd17b12 or Hsd17b11 or Hsd17b2 or Hsd17b3 or Hsd17b8. PMID 10049998.
- H+ + NADPH + testosterone -> 5-alpha-dihydrotestosterone + NADP+ in the endoplasmic reticulum. HMR_1977 (EC 1.3.1.22), encoded by Srd5a1 or Srd5a2. PMID 2339109, 1944596, 9208814, 17986282, 9536209.
- 4-androstene-3,17-dione + H+ + NADPH <-> 5alpha-androstane-3,17-dione + NADP+ in the cytosol. Delta4-3-Oxosteroid 5Beta-Reductase (EC 1.3.1.3, 1.3.99.6), encoded by Akr1d1.
- 4-androstene-3,17-dione + H+ + NADPH <-> 5alpha-androstane-3,17-dione + NADP+ in the endoplasmic reticulum. HMR_2015 (EC 1.3.1.22), encoded by Srd5a1 or Srd5a2.

Genes: Cyp17a1, ENSMUSG00000003271, Bco2, Sult1e1, Hsd17b1, Hsd17b6, Hsd17b7, Hsd17b12, Hsd17b11, Hsd17b2, Hsd17b3, Hsd17b8, Srd5a1, Srd5a2, Akr1d1

Subsystem: Androgen metabolism